Organism: Ancylostoma caninum. Proteins placed by automatic annotation (unreviewed entries).

Member: 3-hydroxyacyl-[acyl-carrier-protein] dehydratase (EC 4.2.1.59); 3-oxoacyl-[acyl-carrier-protein] reductase (EC 1.1.1.100); beta-ketoacyl-[acyl-carrier-protein] synthase I (EC 2.3.1.41); enoyl-[acyl-carrier-protein] reductase (NADPH, Re-specific) (EC 1.3.1.39); enoyl-[acyl-carrier-protein] reductase (EC 1.3.1.104); [acyl-carrier-protein] S-acetyltransferase (EC 2.3.1.38); oleoyl-[acyl-carrier-protein] hydrolase (EC 3.1.2.14). Genes: ANCCAN_19565 (A0A368FUU8)
  a (3R)-hydroxyacyl-[ACP] = a (2E)-enoyl-[ACP] + H2O [RHEA:13097]
  (3R)-hydroxydecanoyl-[ACP] = (2E)-decenoyl-[ACP] + H2O [RHEA:41860]
  a (3R)-hydroxyacyl-[ACP] + NADP(+) = a 3-oxoacyl-[ACP] + NADPH + H(+) [RHEA:17397]
  a fatty acyl-[ACP] + malonyl-[ACP] + H(+) = a 3-oxoacyl-[ACP] + holo-[ACP] + CO2 [RHEA:22836]
  octanoyl-[ACP] + malonyl-[ACP] + H(+) = 3-oxodecanoyl-[ACP] + holo-[ACP] + CO2 [RHEA:41852]
  dodecanoyl-[ACP] + malonyl-[ACP] + H(+) = 3-oxotetradecanoyl-[ACP] + holo-[ACP] + CO2 [RHEA:41884]
  decanoyl-[ACP] + malonyl-[ACP] + H(+) = 3-oxododecanoyl-[ACP] + holo-[ACP] + CO2 [RHEA:41868]
  hexanoyl-[ACP] + malonyl-[ACP] + H(+) = 3-oxooctanoyl-[ACP] + holo-[ACP] + CO2 [RHEA:41836]
  tetradecanoyl-[ACP] + malonyl-[ACP] + H(+) = 3-oxohexadecanoyl-[ACP] + holo-[ACP] + CO2 [RHEA:41900]
  butanoyl-[ACP] + malonyl-[ACP] + H(+) = 3-oxohexanoyl-[ACP] + holo-[ACP] + CO2 [RHEA:41820]
  a 2,3-saturated acyl-[ACP] + NADP(+) = a (2E)-enoyl-[ACP] + NADPH + H(+) [RHEA:22564]
  (3R)-hydroxyhexadecanoyl-[ACP] = (2E)-hexadecenoyl-[ACP] + H2O [RHEA:41908]
  (3R)-hydroxydodecanoyl-[ACP] = (2E)-dodecenoyl-[ACP] + H2O [RHEA:41876]
  3-oxohexadecanoyl-[ACP] + NADPH + H(+) = (3R)-hydroxyhexadecanoyl-[ACP] + NADP(+) [RHEA:41904]
  3-oxobutanoyl-[ACP] + NADPH + H(+) = (3R)-hydroxybutanoyl-[ACP] + NADP(+) [RHEA:41804]
  (3R)-hydroxytetradecanoyl-[ACP] = (2E)-tetradecenoyl-[ACP] + H2O [RHEA:41892]
  (3R)-hydroxyoctanoyl-[ACP] = (2E)-octenoyl-[ACP] + H2O [RHEA:41844]
  3-oxohexanoyl-[ACP] + NADPH + H(+) = (3R)-hydroxyhexanoyl-[ACP] + NADP(+) [RHEA:41824]
  hexadecanoyl-[ACP] + malonyl-[ACP] + H(+) = 3-oxooctadecanoyl-[ACP] + holo-[ACP] + CO2 [RHEA:41916]
  (3R)-hydroxybutanoyl-[ACP] = (2E)-butenoyl-[ACP] + H2O [RHEA:41808]
  (2E)-butenoyl-[ACP] + NADPH + H(+) = butanoyl-[ACP] + NADP(+) [RHEA:41812]
  (3R)-hydroxyhexanoyl-[ACP] = (2E)-hexenoyl-[ACP] + H2O [RHEA:41828]
  3-oxodecanoyl-[ACP] + NADPH + H(+) = (3R)-hydroxydecanoyl-[ACP] + NADP(+) [RHEA:41856]
  3-oxooctanoyl-[ACP] + NADPH + H(+) = (3R)-hydroxyoctanoyl-[ACP] + NADP(+) [RHEA:41840]
  (2E)-octenoyl-[ACP] + NADPH + H(+) = octanoyl-[ACP] + NADP(+) [RHEA:41848]
  (3R)-hydroxyoctadecanoyl-[ACP] = (2E)-octadecenoyl-[ACP] + H2O [RHEA:41924]
  3-oxododecanoyl-[ACP] + NADPH + H(+) = (3R)-hydroxydodecanoyl-[ACP] + NADP(+) [RHEA:41872]
  acetyl-[ACP] + malonyl-[ACP] + H(+) = 3-oxobutanoyl-[ACP] + holo-[ACP] + CO2 [RHEA:41800]
  3-oxotetradecanoyl-[ACP] + NADPH + H(+) = (3R)-hydroxytetradecanoyl-[ACP] + NADP(+) [RHEA:41888]
  (2E)-tetradecenoyl-[ACP] + NADPH + H(+) = tetradecanoyl-[ACP] + NADP(+) [RHEA:41896]
  (2E)-octadecenoyl-[ACP] + NADPH + H(+) = octadecanoyl-[ACP] + NADP(+) [RHEA:41928]
  (2E)-hexenoyl-[ACP] + NADPH + H(+) = hexanoyl-[ACP] + NADP(+) [RHEA:41832]
  (2E)-hexadecenoyl-[ACP] + NADPH + H(+) = hexadecanoyl-[ACP] + NADP(+) [RHEA:41912]
  3-oxooctadecanoyl-[ACP] + NADPH + H(+) = (3R)-hydroxyoctadecanoyl-[ACP] + NADP(+) [RHEA:41920]
  holo-[ACP] + acetyl-CoA = acetyl-[ACP] + CoA [RHEA:41788]
  hexadecanoyl-[ACP] + H2O = hexadecanoate + holo-[ACP] + H(+) [RHEA:41932]
  tetradecanoyl-[ACP] + H2O = tetradecanoate + holo-[ACP] + H(+) [RHEA:30123]
  (2E)-decenoyl-[ACP] + NADPH + H(+) = decanoyl-[ACP] + NADP(+) [RHEA:41864]
  (2E)-dodecenoyl-[ACP] + NADPH + H(+) = dodecanoyl-[ACP] + NADP(+) [RHEA:41880]
Member: very-long-chain 3-oxoacyl-CoA synthase (EC 2.3.1.199). Genes: ANCCAN_23535 (A0A368FEV0), ANCCAN_24057 (A0A368FF36), ANCCAN_21024 (A0A368FNP9), ANCCAN_20266 (A0A368FNZ9), ANCCAN_21025 (A0A368FQ62), ANCCAN_20265 (A0A368FSW0), ANCCAN_13239 (A0A368GAV9), ANCCAN_13240 (A0A368GC21), ANCCAN_12557 (A0A368GCL7), ANCCAN_12556 (A0A368GF49), ANCCAN_06049 (A0A368GXW4), ANCCAN_00392 (A0A368HD47)
  a very-long-chain acyl-CoA + malonyl-CoA + H(+) = a very-long-chain 3-oxoacyl-CoA + CO2 + CoA [RHEA:32727]
Member: very-long-chain (3R)-3-hydroxyacyl-CoA dehydratase (EC 4.2.1.134). Genes: ANCCAN_28539 (A0A368F0X7), ANCCAN_24763 (A0A368FF19), ANCCAN_00225 (A0A368HAU9)
  a very-long-chain (3R)-3-hydroxyacyl-CoA = a very-long-chain (2E)-enoyl-CoA + H2O [RHEA:45812]
Other members. Genes: ANCCAN_30689 (A0A368EVI3), ANCCAN_13241 (A0A368GCT8), ANCCAN_09396 (A0A368GJU3), ANCCAN_08221 (A0A368GN25)

Pathway: fatty acid biosynthesis (lipid metabolism) in Ancylostoma caninum.
